A KEGG organism pathway
Organism: Kyrpidia spormannii (Prokaryotes > Bacteria > Bacilli > Kyrpidia)
The steps and any description are KEGG's general ones. This genome's genes are matched to them by orthology.

[Reaction sequence 1 (genes listed for only part of it)]
1. L-Leucine <=> 4-Methyl-2-oxopentanoate. L-Leucine + 2-Oxoglutarate <=> 4-Methyl-2-oxopentanoate + L-Glutamate (R01090, EC 2.6.1.42). Catalysed by branched-chain amino acid aminotransferase: CVV65_01230, ilvE (CVV65_11480).
2. 4-Methyl-2-oxopentanoate + Enzyme N6-(lipoyl)lysine => [Dihydrolipoyllysine-residue (2-methylpropanoyl)transferase] S-(3-methylbutanoyl)dihydrolipoyllysine. 4-Methyl-2-oxopentanoate + Thiamin diphosphate <=> 3-Methyl-1-hydroxybutyl-ThPP + CO2 (R07601, EC 1.2.4.4). Catalysed by 2-oxoisovalerate dehydrogenase E1 component subunit alpha: CVV65_09730; 2-oxoisovalerate dehydrogenase E1 component subunit beta: CVV65_09725. Then: 3-Methyl-1-hydroxybutyl-ThPP + Enzyme N6-(lipoyl)lysine <=> [Dihydrolipoyllysine-residue (2-methylpropanoyl)transferase] S-(3-methylbutanoyl)dihydrolipoyllysine + Thiamin diphosphate (R07602, EC 1.2.4.4). Catalysed by 2-oxoisovalerate dehydrogenase E1 component subunit alpha: CVV65_09730; 2-oxoisovalerate dehydrogenase E1 component subunit beta: CVV65_09725.
3. [Dihydrolipoyllysine-residue (2-methylpropanoyl)transferase] S-(3-methylbutanoyl)dihydrolipoyllysine => 3-Methylbutanoyl-CoA + Enzyme N6-(dihydrolipoyl)lysine. 3-Methylbutanoyl-CoA + Enzyme N6-(dihydrolipoyl)lysine <=> CoA + [Dihydrolipoyllysine-residue (2-methylpropanoyl)transferase] S-(3-methylbutanoyl)dihydrolipoyllysine (R04097, EC 2.3.1.168). Catalysed by 2-oxoisovalerate dehydrogenase E2 component (dihydrolipoyl transacylase): CVV65_09720.
4. Enzyme N6-(dihydrolipoyl)lysine => Enzyme N6-(lipoyl)lysine. Enzyme N6-(dihydrolipoyl)lysine + NAD+ <=> Enzyme N6-(lipoyl)lysine + NADH + H+ (R07618, EC 1.8.1.4). Catalysed by dihydrolipoyl dehydrogenase: lpdA (CVV65_03070).
5. From the product of step 3: 3-Methylbutanoyl-CoA => 3-Methylcrotonyl-CoA. 3-Methylbutanoyl-CoA + FAD <=> 3-Methylcrotonyl-CoA + FADH2 (R04095, EC 1.3.8.7). Catalysed by acyl-CoA dehydrogenase: CVV65_06275, CVV65_07825, CVV65_07830, CVV65_09805, CVV65_11585, CVV65_12255.
6. 3-Methylcrotonyl-CoA => 3-Methylglutaconyl-CoA. Reaction R04138. No gene is listed for this step.
7. 3-Methylglutaconyl-CoA <=> (S)-3-Hydroxy-3-methylglutaryl-CoA. Reaction R02085. No gene is listed for this step.
8. (S)-3-Hydroxy-3-methylglutaryl-CoA => Acetoacetate. (S)-3-Hydroxy-3-methylglutaryl-CoA <=> Acetyl-CoA + Acetoacetate (R01360, EC 4.1.3.4). Catalysed by hydroxymethylglutaryl-CoA lyase: CVV65_07060.

[Further reactions]
  Propanoyl-CoA => (S)-Methylmalonyl-CoA. ATP + Propanoyl-CoA + HCO3- <=> ADP + Orthophosphate + (S)-Methylmalonyl-CoA (R01859, EC 6.4.1.3). Catalysed by propionyl-CoA carboxylase beta subunit: CVV65_09695.
  (R)-Methylmalonyl-CoA <=> Succinyl-CoA (R00833, EC 5.4.99.2). Catalysed by methylmalonyl-CoA mutase, N-terminal domain: CVV65_09705; methylmalonyl-CoA mutase, C-terminal domain: mce (CVV65_09700).
  L-Leucine <=> 4-Methyl-2-oxopentanoate. L-Leucine + H2O + NAD+ <=> 4-Methyl-2-oxopentanoate + Ammonia + NADH + H+ (R01088, EC 1.4.1.9). Catalysed by leucine dehydrogenase: CVV65_09735.
  3-Methyl-2-oxobutanoic acid + Thiamin diphosphate => 2-Methyl-1-hydroxypropyl-ThPP. 3-Methyl-2-oxobutanoic acid + Thiamin diphosphate <=> 2-Methyl-1-hydroxypropyl-ThPP + CO2 (R07599, EC 1.2.4.4). Catalysed by 2-oxoisovalerate dehydrogenase E1 component subunit alpha: CVV65_09730; 2-oxoisovalerate dehydrogenase E1 component subunit beta: CVV65_09725.
  2-Methyl-1-hydroxypropyl-ThPP + Enzyme N6-(lipoyl)lysine <=> [Dihydrolipoyllysine-residue (2-methylpropanoyl)transferase] S-(2-methylpropanoyl)dihydrolipoyllysine + Thiamin diphosphate (R07600, EC 1.2.4.4). Catalysed by 2-oxoisovalerate dehydrogenase E1 component subunit alpha: CVV65_09730; 2-oxoisovalerate dehydrogenase E1 component subunit beta: CVV65_09725.
  (S)-3-Methyl-2-oxopentanoic acid + Thiamin diphosphate => 2-Methyl-1-hydroxybutyl-ThPP. (S)-3-Methyl-2-oxopentanoic acid + Thiamin diphosphate <=> 2-Methyl-1-hydroxybutyl-ThPP + CO2 (R07603, EC 1.2.4.4). Catalysed by 2-oxoisovalerate dehydrogenase E1 component subunit alpha: CVV65_09730; 2-oxoisovalerate dehydrogenase E1 component subunit beta: CVV65_09725.
  Enzyme N6-(lipoyl)lysine + 2-Methyl-1-hydroxybutyl-ThPP => [Dihydrolipoyllysine-residue (2-methylpropanoyl)transferase] S-(2-methylbutanoyl)dihydrolipoyllysine + Thiamin diphosphate. 2-Methyl-1-hydroxybutyl-ThPP + Enzyme N6-(lipoyl)lysine <=> [Dihydrolipoyllysine-residue (2-methylpropanoyl)transferase] S-(2-methylbutanoyl)dihydrolipoyllysine + Thiamin diphosphate (R07604, EC 1.2.4.4). Catalysed by 2-oxoisovalerate dehydrogenase E1 component subunit alpha: CVV65_09730; 2-oxoisovalerate dehydrogenase E1 component subunit beta: CVV65_09725.
  [Dihydrolipoyllysine-residue (2-methylpropanoyl)transferase] S-(2-methylbutanoyl)dihydrolipoyllysine => (S)-2-Methylbutanoyl-CoA + Enzyme N6-(dihydrolipoyl)lysine. (S)-2-Methylbutanoyl-CoA + Enzyme N6-(dihydrolipoyl)lysine <=> CoA + [Dihydrolipoyllysine-residue (2-methylpropanoyl)transferase] S-(2-methylbutanoyl)dihydrolipoyllysine (R03174, EC 2.3.1.168). Catalysed by 2-oxoisovalerate dehydrogenase E2 component (dihydrolipoyl transacylase): CVV65_09720.
  (S)-2-Methylbutanoyl-CoA => 2-Methylbut-2-enoyl-CoA. (S)-2-Methylbutanoyl-CoA + Acceptor <=> 2-Methylbut-2-enoyl-CoA + Reduced acceptor (R03172, EC 1.3.8.1, 1.3.8.7). Catalysed by butyryl-CoA dehydrogenase: CVV65_16210; acyl-CoA dehydrogenase: CVV65_06275, CVV65_07825, CVV65_07830, CVV65_09805, CVV65_11585, CVV65_12255.
  2-Methylacetoacetyl-CoA => Propanoyl-CoA + Acetyl-CoA. Propanoyl-CoA + Acetyl-CoA <=> CoA + 2-Methylacetoacetyl-CoA (R00927, EC 2.3.1.16). Catalysed by acetyl-CoA acyltransferase: CVV65_04125, CVV65_10855.
  Acetyl-CoA <=> Acetoacetyl-CoA. 2 Acetyl-CoA <=> CoA + Acetoacetyl-CoA (R00238, EC 2.3.1.16, 2.3.1.9). Catalysed by acetyl-CoA C-acetyltransferase: CVV65_16015, CVV65_16225; acetyl-CoA acyltransferase: CVV65_04125, CVV65_10855.
  [Dihydrolipoyllysine-residue (2-methylpropanoyl)transferase] S-(2-methylpropanoyl)dihydrolipoyllysine => 2-Methylpropanoyl-CoA + Enzyme N6-(dihydrolipoyl)lysine. 2-Methylpropanoyl-CoA + Enzyme N6-(dihydrolipoyl)lysine <=> CoA + [Dihydrolipoyllysine-residue (2-methylpropanoyl)transferase] S-(2-methylpropanoyl)dihydrolipoyllysine (R02662, EC 2.3.1.168). Catalysed by 2-oxoisovalerate dehydrogenase E2 component (dihydrolipoyl transacylase): CVV65_09720.
  2-Methylpropanoyl-CoA => 2-Methylprop-2-enoyl-CoA. 2-Methylpropanoyl-CoA + Acceptor <=> 2-Methylprop-2-enoyl-CoA + Reduced acceptor (R02661, EC 1.3.8.1, 1.3.8.7). Catalysed by butyryl-CoA dehydrogenase: CVV65_16210; acyl-CoA dehydrogenase: CVV65_06275, CVV65_07825, CVV65_07830, CVV65_09805, CVV65_11585, CVV65_12255.
  (S)-Methylmalonate semialdehyde => Methylmalonate. (S)-Methylmalonate semialdehyde + NAD+ + H2O <=> Methylmalonate + NADH + H+ (R03869, EC 1.2.1.3). Catalysed by aldehyde dehydrogenase (NAD+): CVV65_10965.
  Acetoacetate => Acetoacetyl-CoA. ATP + Acetoacetate + CoA <=> AMP + Diphosphate + Acetoacetyl-CoA (R01357, EC 6.2.1.16). Catalysed by acetoacetyl-CoA synthetase: CVV65_10555, CVV65_11100.
  L-Valine <=> 3-Methyl-2-oxobutanoic acid. L-Valine + 2-Oxoglutarate <=> 3-Methyl-2-oxobutanoic acid + L-Glutamate (R01214, EC 2.6.1.42). Catalysed by branched-chain amino acid aminotransferase: CVV65_01230, ilvE.
  L-Valine <=> 3-Methyl-2-oxobutanoic acid. L-Valine + H2O + NAD+ <=> 3-Methyl-2-oxobutanoic acid + Ammonia + NADH + H+ (R01434, EC 1.4.1.9). Catalysed by leucine dehydrogenase: CVV65_09735.
  2-Methyl-3-oxopropanoate => Propanoyl-CoA. 2-Methyl-3-oxopropanoate + CoA + NAD+ <=> Propanoyl-CoA + CO2 + NADH + H+ (R00922, EC 1.2.1.27). Catalysed by malonate-semialdehyde dehydrogenase (acetylating) / methylmalonate-semialdehyde dehydrogenase: mmsA (CVV65_15290).
  L-Isoleucine <=> (S)-3-Methyl-2-oxopentanoic acid. L-Isoleucine + 2-Oxoglutarate <=> (S)-3-Methyl-2-oxopentanoic acid + L-Glutamate (R02199, EC 2.6.1.42). Catalysed by branched-chain amino acid aminotransferase: CVV65_01230, ilvE.
  L-3-Aminoisobutanoate <=> (S)-Methylmalonate semialdehyde. L-3-Aminoisobutanoate + 2-Oxoglutarate <=> (S)-Methylmalonate semialdehyde + L-Glutamate (R04188, EC 2.6.1.22). Catalysed by 4-aminobutyrate aminotransferase / (S)-3-amino-2-methylpropionate transaminase / 5-aminovalerate transaminase: CVV65_03395.

The pathway described above: Valine, leucine and isoleucine degradation - Kyrpidia spormannii
KEGG pathway kyr00280
Class: Metabolism > Amino acid metabolism
